Pathway: Pyrimidine metabolism - Thiobacillus denitrificans
KEGG pathway tbd00240
Organism: Thiobacillus denitrificans (Prokaryotes > Bacteria > Betaproteobacteria > Thiobacillus)
Derived from the reference map by orthology, which does not show that the pathway is active here.
Class: Metabolism > Nucleotide metabolism

Pyrimidine deoxyribonucleotide biosynthesis, UDP => dTTP (module M00938, complete in this genome)
Step 1: UDP => dUDP. dUDP + Thioredoxin disulfide + H2O <=> Thioredoxin + UDP (R02018, EC 1.17.4.1). Catalysed by ribonucleoside-diphosphate reductase alpha chain: Tbd_0058, Tbd_1976; ribonucleoside-diphosphate reductase beta chain: Tbd_1975.
Step 2: dUDP <=> dUTP. ATP + dUDP <=> ADP + dUTP (R02331, EC 2.7.4.6). Catalysed by nucleoside-diphosphate kinase: Tbd_0590.
Step 3: dUTP => dUMP. dUTP + H2O <=> dUMP + Diphosphate (R02100, EC 3.6.1.23). Catalysed by dUTP diphosphatase: Tbd_2586.
Step 4: dUMP => dTMP. dUMP + 5,10-Methylenetetrahydrofolate <=> Dihydrofolate + dTMP (R02101, EC 2.1.1.45). Catalysed by thymidylate synthase: Tbd_2040.
Step 5: dTMP => dTDP. ATP + dTMP <=> ADP + dTDP (R02094, EC 2.7.4.9). Catalysed by dTMP kinase: Tbd_1543.
Step 6: dTDP <=> dTTP. ATP + dTDP <=> ADP + dTTP (R02093, EC 2.7.4.6). Catalysed by nucleoside-diphosphate kinase: Tbd_0590.

Pyrimidine ribonucleotide biosynthesis, UMP => UDP/UTP,CDP/CTP (module M00052, complete in this genome)
Step 1: UMP <=> UDP. ATP + UMP <=> ADP + UDP (R00158, EC 2.7.4.22). Catalysed by uridylate kinase: Tbd_0787.
Step 2: UDP <=> UTP. ATP + UDP <=> ADP + UTP (R00156, EC 2.7.4.6). Catalysed by nucleoside-diphosphate kinase: Tbd_0590.
Step 3: UTP => CTP. ATP + UTP + Ammonia <=> ADP + Orthophosphate + CTP (R00571, EC 6.3.4.2). Catalysed by CTP synthase: Tbd_0619. Alternatively: ATP + UTP + L-Glutamine + H2O <=> ADP + Orthophosphate + CTP + L-Glutamate (R00573, EC 6.3.4.2). Catalysed by CTP synthase: Tbd_0619.
Step 4: CTP <=> CDP. ATP + CDP <=> ADP + CTP (R00570, EC 2.7.4.6). Catalysed by nucleoside-diphosphate kinase: Tbd_0590.

Deoxyribonucleotide biosynthesis, ADP/GDP/CDP/UDP => dATP/dGTP/dCTP/dUTP (module M00053, complete in this genome)
Step 1: ADP => dADP. dADP + Thioredoxin disulfide + H2O <=> Thioredoxin + ADP (R02017, EC 1.17.4.1). Catalysed by ribonucleoside-diphosphate reductase alpha chain: Tbd_0058, Tbd_1976; ribonucleoside-diphosphate reductase beta chain: Tbd_1975.
Step 2: dADP => dATP. ATP + dADP <=> ADP + dATP (R01137, EC 2.7.4.6). Catalysed by nucleoside-diphosphate kinase: Tbd_0590.
Step 3: New starting compound: GDP => dGDP. dGDP + Thioredoxin disulfide + H2O <=> GDP + Thioredoxin (R02019, EC 1.17.4.1). Catalysed by ribonucleoside-diphosphate reductase alpha chain: Tbd_0058, Tbd_1976; ribonucleoside-diphosphate reductase beta chain: Tbd_1975.
Step 4: dGDP => dGTP. ATP + dGDP <=> ADP + dGTP (R01857, EC 2.7.4.6). Catalysed by nucleoside-diphosphate kinase: Tbd_0590.
Step 5: New starting compound: CDP => dCDP. dCDP + Thioredoxin disulfide + H2O <=> Thioredoxin + CDP (R02024, EC 1.17.4.1). Catalysed by ribonucleoside-diphosphate reductase alpha chain: Tbd_0058, Tbd_1976; ribonucleoside-diphosphate reductase beta chain: Tbd_1975.
Step 6: dCDP <=> dCTP. ATP + dCDP <=> ADP + dCTP (R02326, EC 2.7.4.6). Catalysed by nucleoside-diphosphate kinase: Tbd_0590.
Step 7: New starting compound: UDP => dUDP. Reaction R02018 (Tbd_0058, Tbd_1976, Tbd_1975), as in step 1 of module M00938.
Step 8: dUDP <=> dUTP. Reaction R02331 (Tbd_0590), as in step 2 of module M00938.

De novo pyrimidine biosynthesis, glutamine (+ PRPP) => UMP (module M00051, partly present)
Step 1: L-Glutamine => Carbamoyl phosphate. 2 ATP + L-Glutamine + HCO3- + H2O <=> 2 ADP + Orthophosphate + L-Glutamate + Carbamoyl phosphate (R00575, EC 6.3.5.5). Catalysed by carbamoyl-phosphate synthase large subunit: Tbd_1128; carbamoyl-phosphate synthase small subunit: Tbd_1127.
Step 2: Carbamoyl phosphate => N-Carbamoyl-L-aspartate. Carbamoyl phosphate + L-Aspartate <=> Orthophosphate + N-Carbamoyl-L-aspartate (R01397, EC 2.1.3.2). Catalysed by aspartate carbamoyltransferase catalytic subunit: Tbd_2582.
Step 3: N-Carbamoyl-L-aspartate <=> (S)-Dihydroorotate. (S)-Dihydroorotate + H2O <=> N-Carbamoyl-L-aspartate (R01993, EC 3.5.2.3). Catalysed by dihydroorotase: Tbd_0109, Tbd_2583.
Step 4: (S)-Dihydroorotate <=> Orotate. (S)-Dihydroorotate + Fumarate <=> Orotate + Succinate (R01867, EC 1.3.98.1). Catalysed by dihydroorotate dehydrogenase (fumarate): Tbd_2467. Alternatively: (S)-Dihydroorotate + Quinone <=> Orotate + Hydroquinone (R01868, EC 1.3.5.2). Catalysed by dihydroorotate dehydrogenase: Tbd_0645.
Step 5: Orotate + 5-Phospho-alpha-D-ribose 1-diphosphate <=> Orotidine 5'-phosphate. Orotidine 5'-phosphate + Diphosphate <=> Orotate + 5-Phospho-alpha-D-ribose 1-diphosphate (R01870, EC 2.4.2.10). Catalysed by orotate phosphoribosyltransferase: Tbd_0255.
Step 6: Orotidine 5'-phosphate => UMP. Orotidine 5'-phosphate <=> UMP + CO2 (R00965, EC 4.1.1.23). Catalysed by orotidine-5'-phosphate decarboxylase: Tbd_0960.

Further reactions
Uracil => UMP. UMP + Diphosphate <=> Uracil + 5-Phospho-alpha-D-ribose 1-diphosphate (R00966, EC 2.4.2.9). Catalysed by pyrimidine operon attenuation protein / uracil phosphoribosyltransferase: Tbd_0103, Tbd_2581.
UMP => Uridine. UMP + H2O <=> Uridine + Orthophosphate (R00963, EC 3.1.3.5). Catalysed by 5'-nucleotidase: Tbd_0356; 5'/3'-nucleotidase: Tbd_0835.
Uridine <=> Uracil. Uridine + Orthophosphate <=> Uracil + alpha-D-Ribose 1-phosphate (R01876, EC 2.4.2.2). Catalysed by purine/pyrimidine-nucleoside phosphorylase: Tbd_1848.
dUMP => dUDP. ATP + dUMP <=> ADP + dUDP (R02098, EC 2.7.4.9). Catalysed by dTMP kinase: Tbd_1543.
dUMP => Deoxyuridine. dUMP + H2O <=> Deoxyuridine + Orthophosphate (R02102, EC 3.1.3.5). Catalysed by 5'-nucleotidase: Tbd_0356; 5'/3'-nucleotidase: Tbd_0835.
dTMP => Thymidine. dTMP + H2O <=> Thymidine + Orthophosphate (R01569, EC 3.1.3.5). Catalysed by 5'-nucleotidase: Tbd_0356; 5'/3'-nucleotidase: Tbd_0835.
Thymidine <=> Thymine + 2-Deoxy-D-ribose 1-phosphate. Thymidine + Orthophosphate <=> Thymine + 2-Deoxy-D-ribose 1-phosphate (R01570, EC 2.4.2.2). Catalysed by purine/pyrimidine-nucleoside phosphorylase: Tbd_1848.
dTTP => dTMP. dTTP + H2O <=> dTMP + Diphosphate (R11323, EC 3.6.1.-). Catalysed by nucleoside triphosphate pyrophosphatase: Tbd_2438.
UTP => UMP. UTP + H2O <=> UMP + Diphosphate (R00662, EC 3.6.1.-). Catalysed by nucleoside triphosphate pyrophosphatase: Tbd_2438.
UTP => dUTP. UTP + Formate <=> dUTP + CO2 + H2O (R11635, EC 1.1.98.6). Catalysed by ribonucleoside-triphosphate reductase (formate): Tbd_2171.
CTP => CMP. CTP + H2O <=> CMP + Diphosphate (R00515, EC 3.6.1.-). Catalysed by nucleoside triphosphate pyrophosphatase: Tbd_2438.
Cytosine <=> Cytidine. Cytidine + Orthophosphate <=> Cytosine + alpha-D-Ribose 1-phosphate (R02296, EC 2.4.2.2). Catalysed by purine/pyrimidine-nucleoside phosphorylase: Tbd_1848.
CMP => Cytidine. CMP + H2O <=> Cytidine + Orthophosphate (R00511, EC 3.1.3.5). Catalysed by 5'-nucleotidase: Tbd_0356; 5'/3'-nucleotidase: Tbd_0835.
CMP <=> CDP. ATP + CMP <=> ADP + CDP (R00512, EC 2.7.4.25). Catalysed by CMP/dCMP kinase: Tbd_0955.
dCMP => Deoxycytidine. dCMP + H2O <=> Deoxycytidine + Orthophosphate (R01664, EC 3.1.3.5). Catalysed by 5'-nucleotidase: Tbd_0356; 5'/3'-nucleotidase: Tbd_0835.
dCMP <=> dCDP. ATP + dCMP <=> ADP + dCDP (R01665, EC 2.7.4.25). Catalysed by CMP/dCMP kinase: Tbd_0955.
2'-Deoxy-5-hydroxymethylcytidine-5'-diphosphate => 2'-Deoxy-5-hydroxymethylcytidine-5'-triphosphate. 2'-Deoxy-5-hydroxymethylcytidine-5'-diphosphate + ATP <=> 2'-Deoxy-5-hydroxymethylcytidine-5'-triphosphate + ADP (R00139, EC 2.7.4.6). Catalysed by nucleoside-diphosphate kinase: Tbd_0590.
dCTP => dUTP. dCTP + H2O <=> dUTP + Ammonia (R02325, EC 3.5.4.13). Catalysed by dCTP deaminase: Tbd_2107.
CTP => dCTP. CTP + Formate <=> dCTP + CO2 + H2O (R11636, EC 1.1.98.6). Catalysed by ribonucleoside-triphosphate reductase (formate): Tbd_2171.
3'-UMP => Uridine. 3'-UMP + H2O <=> Uridine + Orthophosphate (R01877, EC 3.1.3.6). Catalysed by 5'/3'-nucleotidase: Tbd_0835.
3'-CMP => Cytidine. 3'-CMP + H2O <=> Cytidine + Orthophosphate (R02370, EC 3.1.3.6). Catalysed by 5'/3'-nucleotidase: Tbd_0835.

Compounds on the reference map, across all species
UDP; DNA; RNA; CMP; CTP; L-Glutamine; UTP; Urea; beta-Alanine; UMP; Uracil; CDP; 5-Phospho-alpha-D-ribose 1-diphosphate; Carbamoyl phosphate; Thymine; Thymidine; 3-Oxopropanoate; dCMP; Orotate; Uridine; (S)-Dihydroorotate; dTDP; dTMP; dUMP; Cytosine; Malonate; 5,6-Dihydrouracil; N-Carbamoyl-L-aspartate; dCTP; dTTP; dUTP; Cytidine; Deoxyuridine; 2-Deoxy-D-ribose 1-phosphate; dCDP; Barbiturate; Deoxycytidine; 3',5'-Cyclic CMP; 3-Hydroxypropanoate; Orotidine 5'-phosphate; Pseudouridine 5'-phosphate; (R)-3-Amino-2-methylpropanoate; dUDP; 3'-UMP; Carbamate; Pseudouridine; Methylmalonate; 2',3'-Cyclic CMP; 2',3'-Cyclic UMP; 5-Methylcytosine; 3-Ureidopropionate; 5-Hydroxymethyldeoxycytidylate; 5-Methylbarbiturate; 3'-CMP; P1,P4-Bis(5'-uridyl) tetraphosphate; 2'-Deoxy-5-hydroxymethylcytidine-5'-diphosphate; 2'-Deoxy-5-hydroxymethylcytidine-5'-triphosphate; 3-Oxo-3-ureidopropanoate; (Z)-3-Ureidoacrylate peracid; (Z)-3-Peroxyaminoacrylate; Aminoacrylate; Ureidoacrylate; 3-Oxo-3-ureidoisobutyrate; (R)-5,6-Dihydrothymine; (R)-3-Ureidoisobutyrate; 3',5'-Cyclic UMP

Modules complete in this genome
Pyrimidine ribonucleotide biosynthesis, UMP => UDP/UTP,CDP/CTP (M00052)
Deoxyribonucleotide biosynthesis, ADP/GDP/CDP/UDP => dATP/dGTP/dCTP/dUTP (M00053)
Pyrimidine deoxyribonucleotide biosynthesis, UDP => dTTP (M00938)

Related pathways
Pentose phosphate pathway; Arginine biosynthesis; Alanine, aspartate and glutamate metabolism; Valine, leucine and isoleucine degradation; beta-Alanine metabolism
